Phosphatidylethanolamine biosynthesis in Streptomyces regalis

Class: Phospholipid metabolism. Proteins placed by automatic annotation (unreviewed entries).

Sub-pathway: phosphatidylethanolamine from CDP-diacylglycerol
Step 2 of 2: phosphatidylserine decarboxylase (EC 4.1.1.65). Genes: psd (ADL12_35980, A0A101JE13)
  a 1,2-diacyl-sn-glycero-3-phospho-L-serine + H(+) = a 1,2-diacyl-sn-glycero-3-phosphoethanolamine + CO2 [RHEA:20828]
